# Porphyrin metabolism - Acetobacterium carbinolicum
KEGG pathway acag00860
Organism: Acetobacterium carbinolicum (Prokaryotes > Bacteria > Clostridia > Acetobacterium)
Projected from a reference pathway through KEGG orthologs, so not all of it need apply to this organism.
Only part of this genome's gene assignments is listed here.
Class: Metabolism > Metabolism of cofactors and vitamins

Reactions
Cobalt-factor III => Cobalt-precorrin 4. S-Adenosyl-L-methionine + Cobalt-factor III + Reduced acceptor <=> S-Adenosyl-L-homocysteine + Cobalt-precorrin 4 + Acceptor (R11580, EC 2.1.1.272). Catalysed by precorrin-3B C17-methyltransferase / cobalt-factor III methyltransferase: cobJ (ACIZ62_02700).
Cobalt-precorrin 5B => Cobalt-precorrin 6. Cobalt-precorrin 5B + S-Adenosyl-L-methionine <=> Cobalt-precorrin 6 + S-Adenosyl-L-homocysteine (R07773, EC 2.1.1.195). Catalysed by cobalt-precorrin-5B (C1)-methyltransferase: cbiD (ACIZ62_02595).
Precorrin 3B => Precorrin 4. S-Adenosyl-L-methionine + Precorrin 3B <=> S-Adenosyl-L-homocysteine + Precorrin 4 (R05180, EC 2.1.1.131). Catalysed by precorrin-3B C17-methyltransferase / cobalt-factor III methyltransferase: cobJ.
L-Glutamyl-tRNA(Glu) => (S)-4-Amino-5-oxopentanoate. L-Glutamyl-tRNA(Glu) + NADPH + H+ <=> (S)-4-Amino-5-oxopentanoate + tRNA(Glu) + NADP+ (R04109, EC 1.2.1.70). Catalysed by glutamyl-tRNA reductase: hemA (ACIZ62_02660).
Aminoimidazole ribotide => 5-Hydroxybenzimidazole. Aminoimidazole ribotide + S-Adenosyl-L-methionine + Reduced acceptor <=> 5-Hydroxybenzimidazole + 5'-Deoxyadenosine + L-Methionine + Formate + Ammonia + Orthophosphate + Acceptor (R11919, EC 4.1.99.23). Catalysed by 5-hydroxybenzimidazole synthase: thiC (ACIZ62_12175), bzaB (ACIZ62_12180).
